# Protein biosynthesis > organelle machinery > plastidial ribosome > plastidial ribosome-associated proteins > ribosome biogenesis factor (CRASS)

Organism: Musa acuminata
Source: MapMan bin assignment (PLAZA 5.0)

Genes assigned to this bin (1):
- Ma08_g09620

Identifier: 17.7.2.3.3
Parent bin: Protein biosynthesis > organelle machinery > plastidial ribosome > plastidial ribosome-associated proteins
